Organism: Zunongwangia profunda SM-A87. Proteins placed by automatic annotation (unreviewed entries).

Sub-pathway: glutaryl-CoA from L-lysine
Step 6 of 6: dihydrolipoyllysine-residue succinyltransferase (EC 2.3.1.61). Genes: ZPR_4552 (D5BDE6)
  N(6)-[(R)-dihydrolipoyl]-L-lysyl-[protein] + succinyl-CoA = N(6)-[(R)-S(8)-succinyldihydrolipoyl]-L-lysyl-[protein] + CoA [RHEA:15213]

Pathway: L-lysine degradation via saccharopine pathway (amino-acid degradation) in Zunongwangia profunda SM-A87.
